A KEGG organism pathway
Organism: Glycine soja (wild soybean) (Eukaryotes > Plants > Eudicots > Pea family)
Genes are placed on KEGG's reference pathway by orthology. The organism may not use every step.

Reaction sequence 1 (genes listed for only part of it):
Step 1: UDP-N-acetyl-alpha-D-glucosamine => UDP-3-O-(3-hydroxytetradecanoyl)-N-acetylglucosamine. (3R)-3-Hydroxytetradecanoyl-[acyl-carrier protein] + UDP-N-acetyl-alpha-D-glucosamine <=> Acyl-carrier protein + UDP-3-O-(3-hydroxytetradecanoyl)-N-acetylglucosamine (R04567, EC 2.3.1.129). Catalysed by UDP-N-acetylglucosamine acyltransferase: 114407257, 114418903.
Step 2: UDP-3-O-(3-hydroxytetradecanoyl)-N-acetylglucosamine => UDP-3-O-(3-hydroxytetradecanoyl)-D-glucosamine. UDP-3-O-(3-hydroxytetradecanoyl)-N-acetylglucosamine + H2O <=> UDP-3-O-(3-hydroxytetradecanoyl)-D-glucosamine + Acetate (R04587, EC 3.5.1.108). Catalysed by UDP-3-O-[3-hydroxymyristoyl] N-acetylglucosamine deacetylase: 114384510.
Step 3: UDP-3-O-(3-hydroxytetradecanoyl)-D-glucosamine => UDP-2,3-bis(3-hydroxytetradecanoyl)glucosamine. UDP-3-O-(3-hydroxytetradecanoyl)-D-glucosamine + (3R)-3-Hydroxytetradecanoyl-[acyl-carrier protein] <=> UDP-2,3-bis(3-hydroxytetradecanoyl)glucosamine + Acyl-carrier protein (R04550, EC 2.3.1.191). Catalysed by UDP-3-O-[3-hydroxymyristoyl] glucosamine N-acyltransferase: 114367991.
Step 4: UDP-2,3-bis(3-hydroxytetradecanoyl)glucosamine => Lipid X. Reaction R04549. No gene is listed for this step.
Step 5: UDP-2,3-bis(3-hydroxytetradecanoyl)glucosamine + Lipid X => Lipid A disaccharide. UDP-2,3-bis(3-hydroxytetradecanoyl)glucosamine + Lipid X <=> UDP + Lipid A disaccharide (R04606, EC 2.4.1.182). Catalysed by lipid-A-disaccharide synthase: 114385946.
Step 6: Lipid A disaccharide => 2,3,2'3'-Tetrakis(3-hydroxytetradecanoyl)-D-glucosaminyl-1,6-beta-D-glucosamine 1,4'-bisphosphate. ATP + Lipid A disaccharide <=> ADP + 2,3,2'3'-Tetrakis(3-hydroxytetradecanoyl)-D-glucosaminyl-1,6-beta-D-glucosamine 1,4'-bisphosphate (R04657, EC 2.7.1.130). Catalysed by tetraacyldisaccharide 4'-kinase: 114396892, 114423426.
Step 7: 2,3,2'3'-Tetrakis(3-hydroxytetradecanoyl)-D-glucosaminyl-1,6-beta-D-glucosamine 1,4'-bisphosphate => 3-Deoxy-D-manno-octulosonyl-lipid IV(A). 2,3,2'3'-Tetrakis(3-hydroxytetradecanoyl)-D-glucosaminyl-1,6-beta-D-glucosamine 1,4'-bisphosphate + CMP-3-deoxy-D-manno-octulosonate <=> 3-Deoxy-D-manno-octulosonyl-lipid IV(A) + CMP (R04658, EC 2.4.99.12). Catalysed by 3-deoxy-D-manno-octulosonic-acid transferase: 114369506.
Step 8: 3-Deoxy-D-manno-octulosonyl-lipid IV(A) => KDO2-lipid IVA. 3-Deoxy-D-manno-octulosonyl-lipid IV(A) + CMP-3-deoxy-D-manno-octulosonate <=> KDO2-lipid IVA + CMP (R05074, EC 2.4.99.13). Catalysed by 3-deoxy-D-manno-octulosonic-acid transferase: 114369506.
Step 9: KDO2-lipid IVA => Lauroyl-KDO2-lipid IV(A). Reaction R05146. No gene is listed for this step.
Step 10: Lauroyl-KDO2-lipid IV(A) => KDO2-lipid A. Reaction R05075. No gene is listed for this step.

Further reactions:
3-Deoxy-D-manno-octulosonyl-lipid IV(A) + CMP-3-deoxy-D-manno-octulosonate <=> Di[3-deoxy-D-manno-octulosonyl]-lipid IV(A) + CMP (R06285, EC 2.4.99.13). Catalysed by 3-deoxy-D-manno-octulosonic-acid transferase: 114369506.

This pathway is Lipopolysaccharide biosynthesis - Glycine soja (wild soybean).
KEGG pathway gsj00540
Class: Metabolism > Glycan biosynthesis and metabolism

Lipopolysaccharide (LPS) is the major component of the outer membrane of Gram-negative bacteria consisting of three domains: a hydrophobic anchor called lipid A, a non-repeating core oligosaccharide (OS) and a repetitive glycan polymer called O-antigen or O-polysaccharide (O-PS). The enzymes for the biosynthesis of lipid A are well conserved among Gram-negative bacterial species. The core OS connecting lipid A with O-antigen is divided into inner and outer parts. Five core types, K-12 and R1-R4, are identified in Escherichia coli, with the common inner part composed of Kdo (ketodeoxyoctulosonic acid) and Hep (heptose) residues and the outer part made of various sugar residues. O-antigen is the most variable part used for serotyping of pathogenic Escherichia coli, where about 170 types are known. All three domains are involved in toxicity, pathogenicity, antimicrobial resistance and other activities.
